Organism: Candidatus Amoebophilus asiaticus 5a2, genome GCF_000020565.1 (Bacteroidota); 1 of 9 orthologous groups of one pathway present.

- PncC, Nicotinamide mononucleotide deamidase (COG1546; EC 3.5.1.42): AASI_RS01500 (WP_012472501.1, 416 aa)
Not found in this genome: NadB (COG0029), NadA (COG0379), NadC (COG0157), PncB (COG1488), NadD (COG1057), NadE (COG0171), NadR (COG1056), NadR3 (COG3172)

Pathway or system: NAD biosynthesis.
